Dimethylallyl diphosphate biosynthesis in Bifidobacterium breve DSM 20213 = JCM 1192

Class: Isoprenoid biosynthesis. Proteins placed by automatic annotation (unreviewed entries).

Sub-pathway: dimethylallyl diphosphate from (2E)-4-hydroxy-3-methylbutenyl diphosphate
Step 1 of 1: 4-hydroxy-3-methylbut-2-enyl diphosphate reductase (EC 1.17.7.4). Genes: ispH (BIFBRE_04910, D4BS19)
  isopentenyl diphosphate + 2 oxidized [2Fe-2S]-[ferredoxin] + H2O = (2E)-4-hydroxy-3-methylbut-2-enyl diphosphate + 2 reduced [2Fe-2S]-[ferredoxin] + 2 H(+) [RHEA:24488]
  dimethylallyl diphosphate + 2 oxidized [2Fe-2S]-[ferredoxin] + H2O = (2E)-4-hydroxy-3-methylbut-2-enyl diphosphate + 2 reduced [2Fe-2S]-[ferredoxin] + 2 H(+) [RHEA:24825]
